Pyridoxal 5'-phosphate salvage in Niveispirillum cyanobacteriorum

Class: Cofactor metabolism. Proteins placed by automatic annotation (unreviewed entries).

Sub-pathway: pyridoxal 5'-phosphate from pyridoxine 5'-phosphate
Step 1 of 1: pyridoxal 5'-phosphate synthase (EC 1.4.3.5). Genes: pdxH (C0V82_08025, A0A2K9NAS3)
  pyridoxine 5'-phosphate + O2 = pyridoxal 5'-phosphate + H2O2 [RHEA:15149]
  pyridoxamine 5'-phosphate + O2 + H2O = pyridoxal 5'-phosphate + H2O2 + NH4(+) [RHEA:15817]
